ADP-ribosyl cyclase 2 (ADP-ribosyl cyclase/cyclic ADP-ribose hydrolase 2, Bst1, UniProt Q63072)

Organism: Rattus norvegicus
EC: 3.2.2.6

Reactions catalysed:
Niacinamide + Phosphate + Adenosine diphosphate ribose <=> NADP + Water
Niacinamide + Adenosine diphosphate ribose <=> NAD + Water

Function:
Synthesizes the second messagers cyclic ADP-ribose and nicotinate-adenine dinucleotide phosphate, the former a second messenger that elicits calcium release from intracellular stores. May be involved in pre-B-cell growth.